Pathway: Cyanoamino acid metabolism - Parasedimentitalea psychrophila
KEGG pathway ppso00460
Organism: Parasedimentitalea psychrophila (Prokaryotes > Bacteria > Alphaproteobacteria > Parasedimentitalea)
Projected from a reference pathway through KEGG orthologs, so not all of it need apply to this organism.
Class: Metabolism > Metabolism of other amino acids

Reactions
L-Asparagine => L-Aspartate. L-Asparagine + H2O <=> L-Aspartate + Ammonia (R00485, EC 3.5.1.1). Catalysed by L-asparaginase: QPJ95_18515.
3-Cyano-L-alanine => gamma-Glutamyl-beta-cyanoalanine. 3-Cyano-L-alanine + L-Glutamate <=> gamma-Glutamyl-beta-cyanoalanine + H2O (R03970, EC 2.3.2.2). Catalysed by gamma-glutamyltranspeptidase / glutathione hydrolase: ggt (QPJ95_05460), QPJ95_08835.
3-Aminopropiononitrile => gamma-Glutamyl-beta-aminopropiononitrile. 3-Aminopropiononitrile + L-Glutamate <=> gamma-Glutamyl-beta-aminopropiononitrile + H2O (R03971, EC 2.3.2.2). Catalysed by gamma-glutamyltranspeptidase / glutathione hydrolase: ggt, QPJ95_08835.
Glycine <=> L-Serine. 5,10-Methylenetetrahydrofolate + Glycine + H2O <=> Tetrahydrofolate + L-Serine (R00945, EC 2.1.2.1). Catalysed by glycine hydroxymethyltransferase: glyA (QPJ95_23245).
